Path2Models BMID000000142066: Isoquinoline alkaloid biosynthesis
Organism: Naumovozyma dairenensis (strain ATCC 10597 / BCRC 20456 / CBS 421 / NBRC 0211 / NRRL Y-12639)
2 reactions and 4 genes.
The model assigns no subsystems; reactions are grouped by the KEGG pathway of their KEGG reaction, so a group may be only a fragment of its pathway. Arrows are two-way because the pipeline did not curate directions.

reaction | equation | compartment | EC | gene rule | PMID
L-tyrosine:2-oxoglutarate aminotransferase | 2-oxoglutarate + L-tyrosine zwitterion <-> 3-(4-hydroxyphenyl)pyruvate + L-glutamate | intracellular | 2.6.1.1, 2.6.1.5, 2.6.1.57, 2.6.1.9 | ARO8 or AAT2 or NDAI0K02720 or HIS5 | -
L-Tyrosine:oxygen oxidoreductase (deaminating) | H(+) + H2O + dioxygen + L-tyrosine zwitterion <-> H(+) + NH4(+) + 3-(4-hydroxyphenyl)pyruvate + hydrogen peroxide | intracellular | 1.4.3.2 | HIS5 or AAT2 or ARO8 or NDAI0K02720 | -